# Vancomycin resistance - Mucilaginibacter gotjawali
KEGG pathway mgot01502
Organism: Mucilaginibacter gotjawali (Prokaryotes > Bacteria > Bacteroidota > Mucilaginibacter)
Derived from the reference map by orthology, which does not show that the pathway is active here.
Class: Human Diseases > Drug resistance: antimicrobial

## Genes
  ddpX (MgSA37_00683): D-alanyl-D-alanine dipeptidase [K08641; EC 3.4.13.22]
  ddlB (MgSA37_03026): D-alanine--D-alanine ligase B [K01921; EC 6.3.2.4]
  alr (MgSA37_02379): Alanine racemase [K01798; EC 5.1.1.1, 6.3.2.10]
  mraY (MgSA37_04222): Phospho-N-acetylmuramoyl-pentapeptide-transferase [K01000; EC 2.7.8.13]
  murG (MgSA37_04219): UDP-N-acetylglucosamine--N-acetylmuramyl-(pentapeptide) pyrophosphoryl-undecaprenol N-acetylglucosamine transferase [K02563; EC 2.4.1.227]
